Organism: Flexibacter flexilis DSM 6793. Proteins placed by automatic annotation (unreviewed entries).

Sub-pathway: ADP-L-glycero-beta-D-manno-heptose from D-glycero-beta-D-manno-heptose 7-phosphate
Step 4 of 4: ADP-glyceromanno-heptose 6-epimerase (EC 5.1.3.20). Genes: hldD (SAMN05421780_10993, A0A1I1LQV2)
  ADP-D-glycero-beta-D-manno-heptose = ADP-L-glycero-beta-D-manno-heptose [RHEA:17577]

Pathway: ADP-L-glycero-beta-D-manno-heptose biosynthesis (nucleotide-sugar biosynthesis) in Flexibacter flexilis DSM 6793.
